Gut microbiome atlas model msp_0310: Reactions with no subsystem (part 2 of 2)
Organism: Barnesiella sp. An22 (metagenomic species pangenome msp_0310)
440 reactions.

reaction | equation | compartment | EC | gene rule | PMID
isotetradecanoyl-1-acylglycerol-3-phosphate O-acyltransferase | fa1coa + 1-isotetradecanoyl-sn-glycerol 3-phosphate → CoA + 1,2-diisotetradecanoyl-sn-glycerol 3-phosphate | cytosol | 2.3.1.51 | - | -
FACOAL150(anteiso) | ATP + CoA + H+ + fa4 → PPi + AMP + fa4coa | cytosol | 6.2.1.3 | - | -
anteisopentadecanoyl-1-acylglycerol-3-phosphate O-acyltransferase | fa4coa + 1-anteisopentadecanoyl-sn-glycerol 3-phosphate → CoA + 1,2-dianteisopentadecanoyl-sn-glycerol 3-phosphate | cytosol | 2.3.1.51 | - | -
FACOAL150(ISO) | ATP + CoA + H+ + fa3 → PPi + AMP + fa3coa | cytosol | 6.2.1.3 | - | -
isopentadecanoyl-1-acylglycerol-3-phosphate O-acyltransferase | fa3coa + 1-isopentadecanoyl-sn-glycerol 3-phosphate → CoA + 1,2-diisopentadecanoyl-sn-glycerol 3-phosphate | cytosol | 2.3.1.51 | - | -
FACOAL160(ISO) | ATP + CoA + H+ + fa6 → PPi + AMP + fa6coa | cytosol | 6.2.1.3 | - | -
isohexadecanoyl-1-acylglycerol-3-phosphate O-acyltransferase | fa6coa + 1-isohexadecanoyl-sn-glycerol 3-phosphate → CoA + 1,2-diisohexadecanoyl-sn-glycerol 3-phosphate | cytosol | 2.3.1.51 | - | -
FACOAL170(anteiso) | ATP + CoA + H+ + fa12 → PPi + AMP + fa12coa | cytosol | 6.2.1.3 | - | -
anteisoheptadecanoyl-1-acylglycerol-3-phosphate O-acyltransferase | fa12coa + 1-anteisoheptadecanoyl-sn-glycerol 3-phosphate → CoA + 1,2-dianteisoheptadecanoyl-sn-glycerol 3-phosphate | cytosol | 2.3.1.51 | - | -
FACOAL170(ISO) | ATP + CoA + H+ + fa11 → PPi + AMP + fa11coa | cytosol | 6.2.1.3 | - | -
isoheptadecanoyl-1-acylglycerol-3-phosphate O-acyltransferase | fa11coa + 1-isoheptadecanoyl-sn-glycerol 3-phosphate → CoA + 1,2-diisoheptadecanoyl-sn-glycerol 3-phosphate | cytosol | 2.3.1.51 | - | -
cysteine synthase (Thiosulfate) | H2S2O3 + O-Acetyl-L-serine + trdrd → Acetate + Sulfite + L-Cysteine + trdox | cytosol | 4.2.99.8, 2.5.1.47, 2.5.1.49 | - | -
thiazole phosphate synthesis | ATP + L-Tyrosine + L-Cysteine + 1-deoxy-D-xylulose5-phosphate → H2O + CO2 + PPi + AMP + L-Alanine + 4-Methyl-5--2-phosphoethyl-thiazole + 4-Hydroxy-benzylalcohol | cytosol | - | - | -
Chloride:hydrogen-peroxide oxidoreductase | H2O2 + 2 Cl- + 2 RH ⇌ 2 H2O + 2 RCl | cytosol | 1.11.1.10 | - | -
chloride:hydrogen-peroxide oxidoreductase | H2O2 + Cl- + RH ⇌ 2 H2O + RCl | cytosol | 1.11.1.10 | - | -
Aldehyde:NAD+ oxidoreductase | H2O + NAD + RCHO → NADH + Carboxylic acid + 2 H+ | cytosol | 1.2.1.3 | - | -
3-Acylpyruvate acylhydrolase | H2O + 3-Acylpyruvate → Pyruvate + Carboxylic acid + H+ | cytosol | 3.7.1.5 | - | -
Secondary_alcohol:NAD+ oxidoreductase | NADH + H+ + Ketone → NAD + Secondary alcohol | cytosol | 1.1.1.1 | - | -
Orthophosphoric-monoester phosphohydrolase (alkaline optimum) | H2O + Phosphate monoester → Phosphate + Alcohol + H+ | cytosol | 3.1.3.1, 3.1.3.2 | - | -
Dethiobiotin:sulfur sulfurtransferase | 2 S-Adenosyl-L-methionine + S + Dethiobiotin → 2 L-Methionine + BIOT + 2 5'-Deoxyadenosine | cytosol | 2.8.1.6 | - | -
L-Histidinal:NAD+ oxidoreductase | 2 NADH + H+ + L-Histidine → H2O + 2 NAD + L-Histidinal | cytosol | 1.1.1.23 | - | -
Phosphatidylcholine 2-acylhydrolase | H2O + Lecithin → Carboxylic acid + H+ + 2-Lysolecithin | cytosol | 3.1.1.4 | - | -
Phosphatidylcholine 1-acylhydrolase | H2O + Lecithin → Carboxylic acid + H+ + 3-Lysolecithin | cytosol | 3.1.1.32 | - | -
(S)-2-Hydroxy-acid:oxygen 2-oxidoreductase | O2 + (S)-2-Hydroxyacid → H2O2 + 2-Oxo acid | cytosol | 1.1.3.15 | - | -
rxn05778 | NADH + NH3 + 2-Oxo acid → H2O + NAD + alpha-Amino acid | cytosol | 1.4.1.1, 1.4.1.2, 1.4.1.3, 1.4.1.4, 1.4.1.5, 1.4.1.7, 1.4.1.8, 1.4.1.9, 1.4.1.10, 1.4.1.12, 1.4.1.15, 1.4.1.19, 1.4.1.20 | - | -
rxn05779 | NADPH + NH3 + 2-Oxo acid → H2O + NADP + alpha-Amino acid | cytosol | 1.4.1.1, 1.4.1.2, 1.4.1.3, 1.4.1.4, 1.4.1.5, 1.4.1.7, 1.4.1.8, 1.4.1.9, 1.4.1.10, 1.4.1.12, 1.4.1.15, 1.4.1.19, 1.4.1.20 | - | -
acyl-[acyl-carrier-protein]:NAD+ oxidoreductase | NADH + H+ + trans-2,3-Dehydroacyl-[acyl-carrier protein] → NAD + Acyl-[acyl-carrier protein] | cytosol | 1.3.1.9 | - | -
Acyl-[acyl-carrier protein]:NADP+ oxidoreductase (A-specific) | NADPH + H+ + trans-2,3-Dehydroacyl-[acyl-carrier protein] → NADP + Acyl-[acyl-carrier protein] | cytosol | 1.3.1.10, 1.3.1.39 | - | -
NADH:ubiquinone oxidoreductase | NADH + H+ + Q → NAD + QH2 | cytosol | 1.6.5.3 | - | -
1-Haloalkane halidohydrolase | H2O + 1-Haloalkane ⇌ H+ + 1-Alcohol + Halide | cytosol | 3.8.1.5 | - | -
Protein-tyrosine-phosphate phosphohydrolase | H2O + Protein tyrosine phosphate → Phosphate + H+ + Protein tyrosine | cytosol | 3.1.3.48 | - | -
UDPgalactose:beta-D-galactosyl-1,4-N-acetyl-D-glucosaminide | UDP-galactose + beta-D-Galactosyl-1,4-N-acetyl-D-glucosaminyl-R ⇌ UDP + alpha-D-Galactosyl-1,3-beta-D-galactosyl-1,4-N-acetyl-D- glucosaminyl-R | cytosol | 2.4.1.87 | - | -
rxn06285 | S-Adenosyl-L-methionine + DNA adenine → S-Adenosyl-homocysteine + H+ + DNA 6-methylaminopurine | cytosol | 2.1.1.72 | - | -
tRNA-uridine uracilmutase | tRNA uridine → tRNA pseudouridine | cytosol | 5.4.99.12 | - | -
Plasmenylcholine 2-acylhydrolase | H2O + Plasmenylcholine → H+ + 1-Alkenylglycerophosphocholine + Alkanate | cytosol | 3.1.1.4 | - | -
alpha-L-fucoside fucohydrolase | H2O + alpha-L-Fucoside → Alcohol + L-Fucose | cytosol | 3.2.1.51 | - | -
rxn06394 | H2O + GM3 → Neu5Ac + LacCer | cytosol | 3.2.1.18 | - | -
tRNA-guanine:queuine tRNA-ribosyltransferase | Base Q + tRNA guanine → H+ + Guanine + tRNA queuine | cytosol | 2.4.2.29 | - | -
Monocarboxylic acid amide amidohydrolase | H2O + Monocarboxylic acid amide → NH3 + Carboxylic acid | cytosol | 3.5.1.4 | - | -
NADH:protein-disulfide oxidoreductase | NAD + Protein dithiol → NADH + H+ + Protein disulfide | cytosol | 1.8.1.8 | - | -
NADPH:protein-disulfide oxidoreductase | NADP + Protein dithiol ⇌ NADPH + H+ + Protein disulfide | cytosol | 1.8.1.8 | - | -
Hydrogen:ferricytochrome-c3 oxidoreductase | 2 H2 + Ferricytochrome c3 → 4 H+ + Ferrocytochrome c3 | cytosol | 1.12.2.1 | - | -
UDPglucose:poly(glycerol-phosphate) alpha-D-glucosyltransferase | UDP-glucose + (Glycerophosphate)n ⇌ UDP + alpha-D-Glucosylpoly(glycerol phosphate) | cytosol | 2.4.1.52 | - | -
S-(2-Hydroxyacyl)glutathione hydrolase | H2O + S-(2-Hydroxyacyl)glutathione → GSH + 2-Hydroxy carboxylate | cytosol | 3.1.2.6 | - | -
arsenate reductase | 2 GSH + 2 H+ + Arsenate ⇌ H2O + Oxidized glutathione + Arsenite | cytosol | 1.20.4.1 | - | -
Aminoacyl-tRNA aminoacylhydrolase | H2O + N-Substituted aminoacyl-tRNA → H+ + tRNA + N-Substituted amino acid | cytosol | 3.1.1.29 | - | -
2'-Deoxyribonucleoside diphosphate:oxidized-thioredoxin | trdrd + Ribonucleoside diphosphate → H2O + 2'-Deoxyribonucleoside diphosphate + trdox | cytosol | 1.17.4.1 | - | -
2'-Deoxyribonucleoside triphosphate:oxydized-thioredoxin | Ribonucleoside triphosphate + trdrd → H2O + 2'-Deoxyribonucleoside triphosphate + trdox | cytosol | 1.17.4.2 | - | -
rxn06655 | 3 NADPH + 3 O2 + 3 H+ + Methostenol → 4 H2O + 3 NADP + CO2 + Lathosterol | cytosol | 1.1.1.170, 1.1.1.270, 1.14.13.72 | - | -
biotin-carboxyl-carrier-protein:carbon-dioxide ligase (ADP-forming) | ATP + H2CO3 + Holo-[carboxylase] ⇌ ADP + Phosphate + H+ + Carboxybiotin-carboxyl-carrier protein | cytosol | 6.3.4.14 | - | -
Digalactosyl-diacylglycerol galactohydrolase | H2O + DGDG → Galactose + MGDG | cytosol | 3.2.1.22 | - | -
rxn06760 | H2O + GD1a → Neu5Ac + GM1 | cytosol | 3.2.1.18 | - | -
D-Galactosyl-N-acetyl-D-galactosaminyl-(N-acetylneuraminyl)-D- | H2O + GM1 → Galactose + GM2 | cytosol | 3.2.1.23 | - | -
rxn06752 | H2O + GM2 → Neu5Ac + GA2 | cytosol | 3.2.1.18 | - | -
Cyanoglycoside glucohydrolase | H2O + Cyanoglycoside → D-Glucose + Cyanohydrin | cytosol | 3.2.1.21 | - | -
UDP-glucose:1,2-diacyl-3-O-(alpha-D-glucopyranosyl)-sn-glycerol | UDP-glucose + 1,2-Diacyl-3-O-(alpha-D-glucopyranosyl)-sn-glycerol ⇌ UDP + Glcalpha1->2Glcalpha1->3acyl2Gro | cytosol | 2.4.1.208 | - | -
rxn06889 | cis-3-Chloro-2-propene-1-ol → 2 H+ + cis-3-Chloroallyl aldehyde | cytosol | 1.1.1.1 | - | -
Formyl-L-methionyl peptide amidohydrolase | H2O + Formyl-L-methionyl peptide ⇌ Formate + H+ + Methionyl peptide | cytosol | 3.5.1.88 | - | -
rxn07056 | H2O + Amide → NH3 + Carboxylic acid | cytosol | 3.5.1.1, 3.5.1.2, 3.5.1.3, 3.5.1.4, 3.5.1.5, 3.5.1.6, 3.5.1.12, 3.5.1.19, 3.5.1.20, 3.5.1.29, 3.5.1.30, 3.5.1.35, 3.5.1.38, 3.5.1.42, 3.5.1.43, 3.5.1.44 | - | -
rxn07059 | NH3 + Amide → H2O + H+ + Amidines | cytosol | 3.5.3.5, 3.5.3.6, 3.5.3.9, 3.5.3.12, 3.5.3.13 | - | -
NDP-glucose:D-fructose 2-alpha-D-glucosyltransferase | D-Fructose + NDP-glucose ⇌ Sucrose + NDP | cytosol | 2.4.1.13 | - | -
rxn07846 | 2 GTP ⇌ 2 PPi + cdiGMP | cytosol | 4.6.1.- | - | -
3-oxoacyl-[acyl-carrier-protein] reductase (n-C12:1) | NADPH + H+ + 3-oxo-cis-dodec-5-enoyl-[acyl-carrier protein] → NADP + (R)-3-hydroxy-cis-dodec-5-enoyl-[acyl-carrier protein] | cytosol | 1.1.1.100 | - | -
3-oxoacyl-[acyl-carrier-protein] reductase (n-C14:1) | NADPH + H+ + 3-oxo-cis-myristol-7-eoyl-[acyl-carrier protein] → NADP + (R)-3-hydroxy-cis-myristol-7-eoyl-[acyl-carrier protein] | cytosol | 1.1.1.100 | - | -
3-oxoacyl-[acyl-carrier-protein] reductase (n-C16:1) | NADPH + H+ + 3-oxo-cis-palm-9-eoyl-[acyl-carrier protein] → NADP + (R)-3-hydroxy-cis-palm-9-eoyl-[acyl-carrier protein] | cytosol | 1.1.1.100 | - | -
3-oxoacyl-[acyl-carrier-protein] reductase (n-C18:0) | NADPH + H+ + 3-Oxooctadecanoyl-[acyl-carrier protein] → NADP + R-3-Hydroxyoctadecanoyl-acyl-carrierprotein- | cytosol | 1.1.1.100 | - | -
3-oxoacyl-[acyl-carrier-protein] reductase (n-C18:1) | NADPH + H+ + 3-oxo-cis-vacc-11-enoyl-[acyl-carrier protein] → NADP + (R)-3-hydroxy-cis-vacc-11-enoyl-[acyl-carrier protein] | cytosol | 1.1.1.100 | - | -
3-oxoacyl-[acyl-carrier-protein] reductase (n-C4:0) | NADPH + H+ + Acetoacetyl-ACP → NADP + (R)-3-Hydroxyacyl-[acyl-carrier protein] | cytosol | 1.1.1.100 | - | -
4-amino-2-methyl-5-phosphomethylpyrimidine synthetase | H2O + NAD + AIR → NADH + 2 Formate + 4 H+ + 4-Amino-5-phosphomethyl-2-methylpyrimidine | cytosol | - | - | -
Biotin synthase | S-Adenosyl-L-methionine + S + Dethiobiotin → L-Methionine + H+ + BIOT + 5'-Deoxyadenosine | cytosol | 2.8.1.6 | - | -
diacylglycerol kinase (n-C12:0) | ATP + 1,2-Diacyl-sn-glycerol didodecanoyl → ADP + 1,2-didodecanoyl-sn-glycerol 3-phosphate | cytosol | 2.7.1.107 | - | -
Phospholipase A1 (phosphatidate, n-C12:0) (periplasm) | H2O + 1,2-didodecanoyl-sn-glycerol 3-phosphate → H+ + ddca + 2-dodecanoyl-sn-glycerol 3-phosphate | cytosol | 3.1.1.32 | - | -
Phospholipase A2 (phosphatidate, n-C12:0) (periplasm) | H2O + 1,2-didodecanoyl-sn-glycerol 3-phosphate → H+ + ddca + 1-dodecanoyl-sn-glycerol 3-phosphate | cytosol | 3.1.1.4 | - | -
1-tetradecanoyl-sn-glycerol 3-phosphate O-acyltransferase (n-C12:0) | Dodecanoyl-ACP + 1-dodecanoyl-sn-glycerol 3-phosphate → ACP + 1,2-didodecanoyl-sn-glycerol 3-phosphate | cytosol | 2.3.1.51 | - | -
diacylglycerol kinase (n-C14:0) | ATP + 1,2-Diacyl-sn-glycerol ditetradecanoyl → ADP + 1,2-ditetradecanoyl-sn-glycerol 3-phosphate | cytosol | 2.7.1.107 | - | -
Phospholipase A1 (phosphatidate, n-C14:0) (periplasm) | H2O + 1,2-ditetradecanoyl-sn-glycerol 3-phosphate → H+ + Myristic acid + 2-tetradecanoyl-sn-glycerol 3-phosphate | cytosol | 3.1.1.32 | - | -
Phospholipase A2 (phosphatidate, n-C14:0) (periplasm) | H2O + 1,2-ditetradecanoyl-sn-glycerol 3-phosphate → H+ + Myristic acid + 1-tetradecanoyl-sn-glycerol 3-phosphate | cytosol | 3.1.1.4 | - | -
1-tetradecanoyl-sn-glycerol 3-phosphate O-acyltransferase (n-C14:0) | Myristoyl-ACP + 1-tetradecanoyl-sn-glycerol 3-phosphate → ACP + 1,2-ditetradecanoyl-sn-glycerol 3-phosphate | cytosol | 2.3.1.51 | - | -
myristoyl-1-acylglycerol-3-phosphate O-acyltransferase | Myristoyl-CoA + 1-tetradecanoyl-sn-glycerol 3-phosphate → CoA + 1,2-ditetradecanoyl-sn-glycerol 3-phosphate | cytosol | 2.3.1.51 | - | -
diacylglycerol kinase (n-C14:1) | ATP + 1,2-Diacyl-sn-glycerol ditetradec-7-enoyl → ADP + 1,2-ditetradec-7-enoyl-sn-glycerol 3-phosphate | cytosol | 2.7.1.107 | - | -
diacylglycerol kinase (n-C16:0) | ATP + 1,2-Diacyl-sn-glycerol dihexadecanoyl → ADP + 1,2-dihexadecanoyl-sn-glycerol 3-phosphate | cytosol | 2.7.1.107 | - | -
Phospholipase A1 (phosphatidate, n-C16:0) (periplasm) | H2O + 1,2-dihexadecanoyl-sn-glycerol 3-phosphate → H+ + Palmitate + 2-hexadecanoyl-sn-glycerol 3-phosphate | cytosol | 3.1.1.32 | - | -
Phospholipase A2 (phosphatidate, n-C16:0) (periplasm) | H2O + 1,2-dihexadecanoyl-sn-glycerol 3-phosphate → H+ + Palmitate + 1-hexadecanoyl-sn-glycerol 3-phosphate | cytosol | 3.1.1.4 | - | -
1-hexadecanoyl-sn-glycerol 3-phosphate O-acyltransferase (n-C16:0) | Palmitoyl-ACP + 1-hexadecanoyl-sn-glycerol 3-phosphate → ACP + 1,2-dihexadecanoyl-sn-glycerol 3-phosphate | cytosol | 2.3.1.51 | - | -
palmitoyl-1-acylglycerol-3-phosphate O-acyltransferase | Palmitoyl-CoA + 1-hexadecanoyl-sn-glycerol 3-phosphate → CoA + 1,2-dihexadecanoyl-sn-glycerol 3-phosphate | cytosol | 2.3.1.51 | - | -
diacylglycerol kinase (n-C16:1) | ATP + 1,2-Diacyl-sn-glycerol dihexadec-9-enoyl → ADP + 1,2-dihexadec-9-enoyl-sn-glycerol 3-phosphate | cytosol | 2.7.1.107 | - | -
Phospholipase A1 (phosphatidate, n-C16:1) (periplasm) | H2O + 1,2-dihexadec-9-enoyl-sn-glycerol 3-phosphate → H+ + hexadecenoate + 2-hexadec-9-enoyl-sn-glycerol 3-phosphate | cytosol | 3.1.1.32 | - | -
Phospholipase A2 (phosphatidate, n-C16:1) (periplasm) | H2O + 1,2-dihexadec-9-enoyl-sn-glycerol 3-phosphate → H+ + hexadecenoate + 1-hexadec-9-enoyl-sn-glycerol 3-phosphate | cytosol | 3.1.1.4 | - | -
1-hexadec-7-enoyl-sn-glycerol 3-phosphate O-acyltransferase (n-C16:1) | Hexadecenoyl-ACP + 1-hexadec-9-enoyl-sn-glycerol 3-phosphate → ACP + 1,2-dihexadec-9-enoyl-sn-glycerol 3-phosphate | cytosol | 2.3.1.51 | - | -
diacylglycerol kinase (n-C18:0) | ATP + 1,2-Diacyl-sn-glycerol dioctadecanoyl → ADP + 1,2-dioctadecanoyl-sn-glycerol 3-phosphate | cytosol | 2.7.1.107 | - | -
diacylglycerol kinase (n-C18:1) | ATP + 1,2-Diacyl-sn-glycerol dioctadec-11-enoyl → ADP + 1,2-dioctadec-11-enoyl-sn-glycerol 3-phosphate | cytosol | 2.7.1.107 | - | -
enoyl-[acyl-carrier-protein] reductase (NADH) (n-C12:1) | NADH + H+ + trans-3-cis-5-dodecenoyl-[acyl-carrier protein] → NAD + cis-dodec-5-enoyl-[acyl-carrier protein] | cytosol | 1.3.1.9 | - | -
enoyl-[acyl-carrier-protein] reductase (NADPH) (n-C12:1) | NADPH + H+ + trans-3-cis-5-dodecenoyl-[acyl-carrier protein] → NADP + cis-dodec-5-enoyl-[acyl-carrier protein] | cytosol | 1.3.1.10 | - | -
enoyl-[acyl-carrier-protein] reductase (NADH) (n-C14:1) | NADH + H+ + trans-3-cis-7-myristoleoyl-[acyl-carrier protein] → NAD + Tetradecenoyl-ACP | cytosol | 1.3.1.9 | - | -
fatty-acyl-ACP hydrolase | H2O + Tetradecenoyl-ACP → H+ + ACP + tetradecenoate | cytosol | 3.1.2.14 | - | -
enoyl-[acyl-carrier-protein] reductase (NADPH) (n-C14:1) | NADPH + H+ + trans-3-cis-7-myristoleoyl-[acyl-carrier protein] → NADP + Tetradecenoyl-ACP | cytosol | 1.3.1.10 | - | -
enoyl-[acyl-carrier-protein] reductase (NADH) (n-C16:1) | NADH + H+ + trans-3-cis-9-palmitoleoyl-[acyl-carrier protein] → NAD + Hexadecenoyl-ACP | cytosol | 1.3.1.9 | - | -
fatty-acyl-ACP hydrolase | H2O + Hexadecenoyl-ACP → H+ + ACP + hexadecenoate | cytosol | 3.1.2.14 | - | -
enoyl-[acyl-carrier-protein] reductase (NADPH) (n-C16:1) | NADPH + H+ + trans-3-cis-9-palmitoleoyl-[acyl-carrier protein] → NADP + Hexadecenoyl-ACP | cytosol | 1.3.1.10 | - | -
enoyl-[acyl-carrier-protein] reductase (NADH) (n-C18:0) | NADH + H+ + trans-octadec-2-enoyl-[acyl-carrier protein] → NAD + Octadecanoyl-ACP | cytosol | 1.3.1.9 | - | -
enoyl-[acyl-carrier-protein] reductase (NADPH) (n-C18:0) | NADPH + H+ + trans-octadec-2-enoyl-[acyl-carrier protein] → NADP + Octadecanoyl-ACP | cytosol | 1.3.1.10 | - | -
enoyl-[acyl-carrier-protein] reductase (NADH) (n-C18:1) | NADH + H+ + trans-3-cis-11-vacceoyl-[acyl-carrier protein] → NAD + Octadecenoyl-ACP | cytosol | 1.3.1.9 | - | -
fatty-acyl-ACP hydrolase | H2O + Octadecenoyl-ACP → H+ + ACP + octadecenoate | cytosol | 3.1.2.14 | - | -
enoyl-[acyl-carrier-protein] reductase (NADPH) (n-C18:1) | NADPH + H+ + trans-3-cis-11-vacceoyl-[acyl-carrier protein] → NADP + Octadecenoyl-ACP | cytosol | 1.3.1.10 | - | -
fatty-acid-CoA ligase (decanoate transport via vectoral Co-A coupling) | ATP + CoA + H+ + Decanoate → PPi + AMP + Decanoyl-CoA | cytosol | 6.2.1.3 | - | -
fatty-acid-CoA ligase (hexanoate transport via vectoral Co-A coupling) | ATP + CoA + H+ + Hexanoate → PPi + AMP + Hexanoyl-CoA | cytosol | 6.2.1.3 | - | -
fatty-acid-CoA ligase (octanoate transport via vectoral Co-A coupling) | ATP + CoA + H+ + octanoate → PPi + AMP + Octanoyl-CoA | cytosol | 6.2.1.3 | - | -
Glycerophosphodiester phosphodiesterase (Glycerophosphoserine) | H2O + Glycerophosphoserine → L-Serine + Glycerol-3-phosphate | cytosol | 3.1.4.46 | - | -
Phosphatidylserine syntase (Ecoli) | L-Serine + CDP-diacylglycerol → CMP + phosphatidylserine (Ecoli) | cytosol | 2.7.8.8 | - | -
Phosphatidylserine decarboxylase (Ecoli) | H+ + phosphatidylserine (Ecoli) → CO2 + Phosphatidylethanolamine (Ecoli) | cytosol | 4.1.1.65 | - | -
Glycerophosphodiester phosphodiesterase (Glycerophosphoglycerol) | H2O + Glycerophosphoglycerol → Glycerol-3-phosphate + Glycerol | cytosol | 3.1.4.46 | - | -
Lysyl-tRNA synthetase | ATP + L-Lysine + H+ + tRNA(Lys) → PPi + AMP + L-Lysine-tRNA (Lys) | cytosol | 6.1.1.6 | - | -
murein L,D-carboxypeptidase (murein5px4p) (periplasm) | H2O + two disacharide linked murein units, pentapeptide crosslinked tetrapeptide (A2pm->D-ala) (middle of chain) ⇌ Ala-Ala + two disacharide linked murein units, tripeptide crosslinked tetrapeptide (A2pm->D-ala) (middle of chain) | cytosol | 3.4.17.13 | - | -
murein L,D-carboxypeptidase (murein5p5p) (periplasm) | H2O + two linked disacharide pentapeptide murein units (uncrosslinked, middle of chain) ⇌ Ala-Ala + two linked disacharide pentapeptide and tripeptide murein units (uncrosslinked, middle of chain) | cytosol | 3.4.17.13 | - | -
murein L,D-carboxypeptidase (murein5px3p) (periplasm) | H2O + two disacharide linked murein units, pentapeptide corsslinked tripeptide (A2pm->A2pm) (middle of chain) ⇌ Ala-Ala + two disacharide linked murein units, tripeptide crosslinked tripeptide (A2pm->A2pm) (middle of chain) | cytosol | 3.4.17.13 | - | -
5'-nucleotidase (dIMP) | H2O + dIMP → Phosphate + H+ + Deoxyinosine | cytosol | 3.1.3.5 | - | -
Nucleoside triphosphate tripolyhydrolase | H2O + GTP → H+ + Guanosine + Triphosphate | cytosol | 3.1.5.1 | - | -
Phospholipase A1 (phosphatidylglycerol, n-C12:0) (periplasm) | H2O + Phosphatidylglycerol didodecanoyl → H+ + ddca + 2-Acyl-sn-glycero-3-phosphoglycerol dodecanoyl | cytosol | 3.1.1.32 | - | -
Phospholipase A1 (phosphatidylglycerol, n-C14:0) (periplasm) | H2O + Phosphatidylglycerol ditetradecanoyl → H+ + Myristic acid + 2-Acyl-sn-glycero-3-phosphoglycerol tetradecanoyl | cytosol | 3.1.1.32 | - | -
Phospholipase A1 (phosphatidylglycerol, n-C14:1) (periplasm) | H2O + Phosphatidylglycerol ditetradec-7-enoyl → H+ + tetradecenoate + 2-Acyl-sn-glycero-3-phosphoglycerol tetradec-7-enoyl | cytosol | 3.1.1.32 | - | -
Phospholipase A1 (phosphatidylglycerol, n-C16:0) (periplasm) | H2O + Phosphatidylglycerol dihexadecanoyl → H+ + Palmitate + 2-Acyl-sn-glycero-3-phosphoglycerol hexadecanoyl | cytosol | 3.1.1.32 | - | -
Phospholipase A1 (phosphatidylglycerol, n-C16:1) (periplasm) | H2O + Phosphatidylglycerol dihexadec-9-enoyl → H+ + hexadecenoate + 2-Acyl-sn-glycero-3-phosphoglycerol hexadec-9-enoyl | cytosol | 3.1.1.32 | - | -
Phospholipase A1 (phosphatidylglycerol, n-C18:0) (periplasm) | H2O + Phosphatidylglycerol dioctadecanoyl → H+ + ocdca + 2-Acyl-sn-glycero-3-phosphoglycerol octadecanoyl | cytosol | 3.1.1.32 | - | -
Phospholipase A1 (phosphatidylglycerol, n-C18:1) (periplasm) | H2O + Phosphatidylglycerol dioctadec-11-enoyl → H+ + octadecenoate + 2-Acyl-sn-glycero-3-phosphoglycerol octadec-11-enoyl | cytosol | 3.1.1.32 | - | -
Phospholipase A2 (phosphatidylglycerol, n-C12:0) (periplasm) | H2O + Phosphatidylglycerol didodecanoyl → H+ + ddca + 1-Acyl-sn-glycero-3-phosphoglycerol dodecanoyl | cytosol | 3.1.1.4 | - | -
Phospholipase A2 (phosphatidylglycerol, n-C14:0) (periplasm) | H2O + Phosphatidylglycerol ditetradecanoyl → H+ + Myristic acid + 1-Acyl-sn-glycero-3-phosphoglycerol tetradecanoyl | cytosol | 3.1.1.4 | - | -
Phospholipase A2 (phosphatidylglycerol, n-C14:1) (periplasm) | H2O + Phosphatidylglycerol ditetradec-7-enoyl → H+ + tetradecenoate + 1-Acyl-sn-glycero-3-phosphoglycerol tetradec-7-enoyl | cytosol | 3.1.1.4 | - | -
Phospholipase A2 (phosphatidylglycerol, n-C16:0) (periplasm) | H2O + Phosphatidylglycerol dihexadecanoyl → H+ + Palmitate + 1-Acyl-sn-glycero-3-phosphoglycerol hexadecanoyl | cytosol | 3.1.1.4 | - | -
Phospholipase A2 (phosphatidylglycerol, n-C16:1) (periplasm) | H2O + Phosphatidylglycerol dihexadec-9-enoyl → H+ + hexadecenoate + 1-Acyl-sn-glycero-3-phosphoglycerol hexadec-9-enoyl | cytosol | 3.1.1.4 | - | -
Phospholipase A2 (phosphatidylglycerol, n-C18:0) (periplasm) | H2O + Phosphatidylglycerol dioctadecanoyl → H+ + ocdca + 1-Acyl-sn-glycero-3-phosphoglycerol octadecanoyl | cytosol | 3.1.1.4 | - | -
Phospholipase A2 (phosphatidylglycerol, n-C18:1) (periplasm) | H2O + Phosphatidylglycerol dioctadec-11-enoyl → H+ + octadecenoate + 1-Acyl-sn-glycero-3-phosphoglycerol octadec-11-enoyl | cytosol | 3.1.1.4 | - | -
polyphosphate kinase | ATP + Phosphate + H+ ⇌ ADP + PPi | cytosol | 2.7.4.1 | - | -
UDP-N-acetyl-D-glucosamine pyrophosphohydrolase (periplasm) | H2O + UDP-N-acetylglucosamine → UMP + N-Acetyl-D-glucosamine1-phosphate | cytosol | 3.6.1.45 | - | -
N-acetyl-D-glucosamine 1-phosphatase (periplasm) | H2O + N-Acetyl-D-glucosamine1-phosphate → Phosphate + H+ + N-Acetyl-D-glucosamine | cytosol | 3.1.3.10 | - | -
UDPgalactose pyrophosphohydrolase | H2O + UDP-galactose → UMP + D-Galactose 1-phosphate | cytosol | 3.6.1.45 | - | -
D-galactose 1-phosphatase | H2O + D-Galactose 1-phosphate → Phosphate + H+ + Galactose | cytosol | 3.1.3.10 | - | -
UDP-D-glucuronate pyrophosphohydrolase (periplasm) | H2O + UDPglucuronate → UMP + D-Glucuronate 1-phosphate | cytosol | 3.6.1.45 | - | -
1,4-alpha-glucan branching enzyme | Amylose ⇌ Glycogen | cytosol | 2.4.1.18 | - | -
cpd00155 phosphorylase | Phosphate + H+ + Glycogen ⇌ Glucose-1-phosphate + glycogen(n-1) | cytosol | 2.4.1.1 | - | -
glycogen phosphorylase | Phosphate + H+ + branching glycogen ⇌ Glucose-1-phosphate + glycogen(n-1)branch | cytosol | 2.4.1.1 | - | -
glycogen synthase (ADPGlc) | ADPglucose + glycogen(n-1) ⇌ ADP + Glycogen | cytosol | 2.4.1.21 | - | -
1,4-alpha-glucan branching enzyme (glycogen -> bglycogen) | Glycogen ⇌ branching glycogen | cytosol | 2.4.1.18 | - | -
glycogen synthase (UDPGlc) | UDP-glucose + glycogen(n-1) ⇌ UDP + Glycogen | cytosol | 2.4.1.11 | - | -
glutamate-5-semialdehyde dehydrogenase | NADH + L-Glutamyl 5-phosphate ⇌ NAD + Phosphate + L-Glutamate5-semialdehyde | cytosol | 1.2.1.41 | - | -
fatty-acid--CoA ligase (n-C26:0), peroxisomal | ATP + CoA + H+ + hexacosanoate → PPi + AMP + Hexacosanoyl-CoA | cytosol | 6.2.1.3 | - | -
fatty-acid--CoA ligase (n-C24:0), peroxisomal | ATP + CoA + H+ + tetracosanoate → PPi + AMP + Lignoceroyl-CoA | cytosol | 6.2.1.3 | - | -
fatty-acyl-ACP hydrolase | H2O + Octadecynoyl-ACP → H+ + ACP + octadecynoate | cytosol | 3.1.2.14 | - | -
fatty-acid--CoA ligase (octadecynoate) | ATP + CoA + H+ + octadecynoate → PPi + AMP + Octadecynoyl-CoA | cytosol | 6.2.1.3 | - | -
Glycolipid 1,3-alpha-D-mannosyltransferase, Golgi apparatus | GDP-mannose + Man-beta1->4GlcNAc-beta1->4GlcNAc-PP-Dol ⇌ GDP + alpha-D-mannosyl-beta-D-mannosyl-diacylchitobiosyldiphosphodolichol | cytosol | 2.4.1.132 | - | -
NADH dehydrogenase, mitochondrial | NADH + H+ + Ubiquinone-6 → NAD + Ubiquinol-6 | cytosol | 1.6.99.3 | - | -
biotin synthase | S + Dethiobiotin → 2 H+ + BIOT | cytosol | 2.8.1.6 | - | -
mevalonate kinase (gtp) | GTP + Mevalonic acid → GDP + 5-phosphomevalonate | cytosol | 2.7.1.36 | - | -
dihydroxy-acid dehydratase (2,3-dihydroxy-3-methylpentanoate) | 2,3-Dihydroxy-3-methylvalerate → H2O + (R)-2-Oxo-3-methylpentanoate | cytosol | 4.2.1.9 | - | -
alpha-amylase | Starch ⇌ Dextrin | cytosol | 3.2.1.1 | - | -
xylan 1,4-beta-xylosidase | H2O + 1,4-beta-D-Xylan ⇌ Xylose | cytosol | 3.2.1.37 | - | -
fatty-acid--CoA ligase (Iso-C16:1) | ATP + CoA + Fatty acid (Iso-C16:1) → PPi + AMP + Iso-C16:1 CoA | cytosol | 6.2.1.3 | - | -
fatty-acid--CoA ligase (anteiso-C17:1) | ATP + CoA + Fatty acid (Anteiso-C17:1) → PPi + AMP + Anteiso-C17:1 CoA | cytosol | 6.2.1.3 | - | -
fatty-acid--CoA ligase (Iso-C17:1) | ATP + CoA + Fatty acid (Iso-C17:1) → PPi + AMP + Iso-C17:1 CoA | cytosol | 6.2.1.3 | - | -
dCMP deaminase (CMP) | H2O + CMP + H+ → NH3 + UMP | cytosol | 3.5.4.12 | - | -
NAD kinase (GTP) | NAD + GTP → NADP + GDP | cytosol | 2.7.1.23 | - | -
NAD kinase (dGTP) | NAD + dGTP → NADP + dGDP | cytosol | 2.7.1.23 | - | -
NAD kinase (dTTP) | NAD + TTP → NADP + dTDP | cytosol | 2.7.1.23 | - | -
cob(I)alamin adenosyltransferase | H2O + ATP + Cbl ⇌ Phosphate + PPi + Calomide | cytosol | 2.5.1.17 | - | -
CDP-glycerol:poly(glycerophosphate) glycerophosphotransferase | 45 CDPglycerol + N-Acetyl-beta-D-mannosaminyl-1,4-N-acetyl-D- glucosaminyldiphosphoundecaprenol → 45 CMP + Prenol-45n teichoic acid | cytosol | 2.7.8.12 | - | -
Poly(glycerol-phosphate) alpha-glucosyltransferase | 45 UDP-glucose + Prenol-45n teichoic acid → 45 UDP + Prenol-45n teichoic acid-glucose substituted | cytosol | 2.4.1.52 | - | -
isoheptadecanoyl-phosphatidylserine decarboxylase | CO2 + Diisoheptadecanoylphosphatidylethanolamine → 2 H+ + Diisoheptadecanoylphosphatidylserine | cytosol | 4.1.1.65 | - | -
anteisoheptadecanoyl-phosphatidylserine decarboxylase | CO2 + Dianteisoheptadecanoylphosphatidylethanolamine → 2 H+ + Dianteisoheptadecanoylphosphatidylserine | cytosol | 4.1.1.65 | - | -
isotetradecanoyl-phosphatidylserine decarboxylase | CO2 + Diisotetradecanoylphosphatidylethanolamine → 2 H+ + Diisotetradecanoylphosphatidylserine | cytosol | 4.1.1.65 | - | -
isopentadecanoyl-phosphatidylserine decarboxylase | CO2 + Diisopentadecanoylphosphatidylethanolamine → 2 H+ + Diisopentadecanoylphosphatidylserine | cytosol | 4.1.1.65 | - | -
anteisopentadecanoyl-phosphatidylserine decarboxylase | CO2 + Dianteisopentadecanoylphosphatidylethanolamine → 2 H+ + Dianteisopentadecanoylphosphatidylserine | cytosol | 4.1.1.65 | - | -
isohexadecanoyl-phosphatidylserine decarboxylase | CO2 + Diisohexadecanoylphosphatidylethanolamine → 2 H+ + Diisohexadecanoylphosphatidylserine | cytosol | 4.1.1.65 | - | -
isoheptadecanoyl-Diacylglycerol kinase | ATP + 1,2-Diisoheptadecanoyl-sn-glycerol → ADP + 1,2-diisoheptadecanoyl-sn-glycerol 3-phosphate | cytosol | 2.7.1.107 | - | -
anteisoheptadecanoyl-Diacylglycerol kinase | ATP + 1,2-Dianteisoheptadecanoyl-sn-glycerol → ADP + 1,2-dianteisoheptadecanoyl-sn-glycerol 3-phosphate | cytosol | 2.7.1.107 | - | -
isotetradecanoyl-Diacylglycerol kinase | ATP + 1,2-Diisotetradecanoyl-sn-glycerol → ADP + 1,2-diisotetradecanoyl-sn-glycerol 3-phosphate | cytosol | 2.7.1.107 | - | -
isopentadecanoyl-Diacylglycerol kinase | ATP + 1,2-Diisopentadecanoyl-sn-glycerol → ADP + 1,2-diisopentadecanoyl-sn-glycerol 3-phosphate | cytosol | 2.7.1.107 | - | -
anteisopentadecanoyl-Diacylglycerol kinase | ATP + 1,2-Dianteisopentadecanoyl-sn-glycerol → ADP + 1,2-dianteisopentadecanoyl-sn-glycerol 3-phosphate | cytosol | 2.7.1.107 | - | -
isohexadecanoyl-Diacylglycerol kinase | ATP + 1,2-Diisohexadecanoyl-sn-glycerol → ADP + 1,2-diisohexadecanoyl-sn-glycerol 3-phosphate | cytosol | 2.7.1.107 | - | -
palmitoyl-lipoteichoic acid synthesis (n=24), linked, unsubstituted | 24 CDPglycerol + Diglucosyl-1,2 dipalmitoylglycerol → 24 CMP + Palmitoyllipoteichoic acid (n=24), linked, unsubstituted | cytosol | 2.7.8.12 | - | -
palmitoyl-lipoteichoic acid synthesis (n=24), linked, glucose substituted | 24 UDP-glucose + Palmitoyllipoteichoic acid (n=24), linked, unsubstituted → 24 UDP + Palmitoyllipoteichoic acid (n=24), linked, glucose substituted | cytosol | 2.4.1.52 | - | -
myristoyl-lipoteichoic acid synthesis (n=24), linked, unsubstituted | 24 CDPglycerol + Diglucosyl-1,2 dimyristoylglycerol → 24 CMP + Myristoyllipoteichoic acid (n=24), linked, unsubstituted | cytosol | 2.7.8.12 | - | -
myristoyl-lipoteichoic acid synthesis (n=24), linked, glucose substituted | 24 UDP-glucose + Myristoyllipoteichoic acid (n=24), linked, unsubstituted → 24 UDP + Myristoyllipoteichoic acid (n=24), linked, glucose substituted | cytosol | 2.4.1.52 | - | -
stearoyl-lipoteichoic acid synthesis (n=24), linked, unsubstituted | 24 CDPglycerol + Diglucosyl-1,2 distearoylglycerol → 24 CMP + Stearoyllipoteichoic acid (n=24), linked, unsubstituted | cytosol | 2.7.8.12 | - | -
stearoyl-lipoteichoic acid synthesis (n=24), linked, glucose substituted | 24 UDP-glucose + Stearoyllipoteichoic acid (n=24), linked, unsubstituted → 24 UDP + Stearoyllipoteichoic acid (n=24), linked, glucose substituted | cytosol | 2.4.1.52 | - | -
isoheptadecanoyl-lipoteichoic acid synthesis (n=24), linked, unsubstituted | 24 CDPglycerol + Diglucosyl-1,2 diisoheptadecanoylglycerol → 24 CMP + Isoheptadecanoyllipoteichoic acid (n=24), linked, unsubstituted | cytosol | 2.7.8.12 | - | -
isoheptadecanoyl-lipoteichoic acid synthesis (n=24), linked, glucose substituted | 24 UDP-glucose + Isoheptadecanoyllipoteichoic acid (n=24), linked, unsubstituted → 24 UDP + Isoheptadecanoyllipoteichoic acid (n=24), linked, glucose substituted | cytosol | 2.4.1.52 | - | -
anteisoheptadecanoyl-lipoteichoic acid synthesis (n=24), linked, unsubstituted | 24 CDPglycerol + Diglucosyl-1,2 dianteisoheptadecanoylglycerol → 24 CMP + Anteisoheptadecanoyllipoteichoic acid (n=24), linked, unsubstituted | cytosol | 2.7.8.12 | - | -
anteisoheptadecanoyl-lipoteichoic acid synthesis (n=24), linked, glucose substituted | 24 UDP-glucose + Anteisoheptadecanoyllipoteichoic acid (n=24), linked, unsubstituted → 24 UDP + Anteisoheptadecanoyllipoteichoic acid (n=24), linked, glucose substituted | cytosol | 2.4.1.52 | - | -
isotetradecanoyl-lipoteichoic acid synthesis (n=24), linked, unsubstituted | 24 CDPglycerol + Diglucosyl-1,2 diisotetradecanoylglycerol → 24 CMP + Isotetradecanoyllipoteichoic acid (n=24), linked, unsubstituted | cytosol | 2.7.8.12 | - | -
isotetradecanoyl-lipoteichoic acid synthesis (n=24), linked, glucose substituted | 24 UDP-glucose + Isotetradecanoyllipoteichoic acid (n=24), linked, unsubstituted → 24 UDP + Isotetradecanoyllipoteichoic acid (n=24), linked, glucose substituted | cytosol | 2.4.1.52 | - | -
isopentadecanoyl-lipoteichoic acid synthesis (n=24), linked, unsubstituted | 24 CDPglycerol + Diglucosyl-1,2 diisopentadecanoylglycerol → 24 CMP + Isopentadecanoyllipoteichoic acid (n=24), linked, unsubstituted | cytosol | 2.7.8.12 | - | -
isopentadecanoyl-lipoteichoic acid synthesis (n=24), linked, glucose substituted | 24 UDP-glucose + Isopentadecanoyllipoteichoic acid (n=24), linked, unsubstituted → 24 UDP + Isopentadecanoyllipoteichoic acid (n=24), linked, glucose substituted | cytosol | 2.4.1.52 | - | -
anteisopentadecanoyl-lipoteichoic acid synthesis (n=24), linked, unsubstituted | 24 CDPglycerol + Diglucosyl-1,2 dianteisopentadecanoylglycerol → 24 CMP + Anteisopentadecanoyllipoteichoic acid (n=24), linked, unsubstituted | cytosol | 2.7.8.12 | - | -
anteisopentadecanoyl-lipoteichoic acid synthesis (n=24), linked, glucose substituted | 24 UDP-glucose + Anteisopentadecanoyllipoteichoic acid (n=24), linked, unsubstituted → 24 UDP + Anteisopentadecanoyllipoteichoic acid (n=24), linked, glucose substituted | cytosol | 2.4.1.52 | - | -
isohexadecanoyl-lipoteichoic acid synthesis (n=24), linked, unsubstituted | 24 CDPglycerol + Diglucosyl-1,2 diisohexadecanoylglycerol → 24 CMP + Isohexadecanoyllipoteichoic acid (n=24), linked, unsubstituted | cytosol | 2.7.8.12 | - | -
isohexadecanoyl-lipoteichoic acid synthesis (n=24), linked, glucose substituted | 24 UDP-glucose + Isohexadecanoyllipoteichoic acid (n=24), linked, unsubstituted → 24 UDP + Isohexadecanoyllipoteichoic acid (n=24), linked, glucose substituted | cytosol | 2.4.1.52 | - | -
fatty-acid--CoA ligase (Iso-C14:0) | ATP + CoA + H+ + fa1 → PPi + AMP + Iso-C14:0 CoA | cytosol | 6.2.1.3 | - | -
fatty-acid--CoA ligase (anteiso-C15:0) | ATP + CoA + H+ + fa4 → PPi + AMP + Anteiso-C15:0 CoA | cytosol | 6.2.1.3 | - | -
fatty-acid--CoA ligase (Iso-C15:0) | ATP + CoA + H+ + fa3 → PPi + AMP + Iso-C15:0 CoA | cytosol | 6.2.1.3 | - | -
fatty-acid--CoA ligase (Iso-C16:0) | ATP + CoA + H+ + fa6 → PPi + AMP + Iso-C16:0 CoA | cytosol | 6.2.1.3 | - | -
fatty-acid--CoA ligase (anteiso-C17:0) | ATP + CoA + H+ + fa12 → PPi + AMP + Anteiso-C17:0 CoA | cytosol | 6.2.1.3 | - | -
fatty-acid--CoA ligase (Iso-C17:0) | ATP + CoA + H+ + fa11 → PPi + AMP + Iso-C17:0 CoA | cytosol | 6.2.1.3 | - | -
Ferrochelatase | Protoporphyrin + Iron(II) mycobactin T ⇌ Heme + 2 H+ + mycobactin T | cytosol | - | - | -
ferrochelatase | Fe2+ + Protoporphyrin ⇌ Heme + 2 H+ | cytosol | - | - | -
Mycobactin Fe transfer | Iron(II) mycobactin T ⇌ Fe2+ + mycobactin T | cytosol | - | - | -
S-Adenosyl-L-methionine:tRNA (guanine-N1-)-methyltransferase | S-Adenosyl-L-methionine + tRNA guanine → S-Adenosyl-homocysteine + H+ + tRNA containing N1-methylguanine | cytosol | 2.1.1.31 | - | -
S-Adenosyl-L-methionine:tRNA (guanine-N7-)-methyltransferase | S-Adenosyl-L-methionine + tRNA guanine → S-Adenosyl-homocysteine + tRNA containing N7-methylguanine | cytosol | 2.1.1.33 | - | -
S-Adenosyl-L-methionine:tRNA (guanosine-2'-O-)-methyltransferase | S-Adenosyl-L-methionine + tRNA guanine → S-Adenosyl-homocysteine + H+ + tRNA containing 2'-O-methylguanosine | cytosol | 2.1.1.34 | - | -
rxn11599 | H2O + Penicillin G → H+ + Benzylpenicilloic acid | cytosol | 3.5.2.6 | - | -
4-(phosphonooxy)threonine:NAD oxidoreductase | NAD + 4-(Phosphonooxy)-threonine ⇌ NADH + CO2 + 3-Amino-2-oxopropyl phosphate | cytosol | 1.1.1.262 | - | -
Plasmenylcholine 2-acylhydrolase | H2O + Plasmenylcholine → Carboxylic acid + H+ + 1-Alkenylglycerophosphocholine | cytosol | 3.1.1.4 | - | -
(3R)-3-Hydroxyacyl-CoA:NADP+ oxidoreductase | NADPH + H+ + 3-Oxodecanoyl-CoA ⇌ NADP + (R)-Hydroxydecanoyl-CoA | cytosol | 1.1.1.36 | - | -
(R)-Hydroxyacyl-CoA:NADP oxidoreductase | NADPH + H+ + 3-Oxododecanoyl-CoA ⇌ NADP + (R)-3-Hydroxydodecanoyl-CoA | cytosol | 1.1.1.36 | - | -
(3R)-3-Hydroxyacyl-CoA:NADP+ oxidoreductase | NADPH + H+ + 3-Oxotetradecanoyl-CoA ⇌ NADP + (R)-3-hydroxytetradecanoyl-coa | cytosol | 1.1.1.36 | - | -
(3R)-3-Hydroxyacyl-CoA:NADP+ oxidoreductase | NADPH + H+ + 3-Oxohexanoyl-CoA ⇌ NADP + (R)-Hydroxyhexanoyl-CoA | cytosol | 1.1.1.36 | - | -
(3R)-3-Hydroxyacyl-CoA:NADP+ oxidoreductase | NADPH + H+ + 3-Oxooctanoyl-CoA ⇌ NADP + (R)-Hydroxyoctanoyl-CoA | cytosol | 1.1.1.36 | - | -
adenine phosphoribosyltransferase | PPi + AICAR ⇌ PRPP + C04051 | cytosol | 2.4.2.7 | - | -
3-Hydroxybutyryl-CoA-hydratase | H2O + Crotonyl-CoA ⇌ 3-Hydroxybutyryl-CoA | cytosol | - | - | -
3-Hydroxybutyryl-CoA-reductase | NAD + 3-Hydroxybutyryl-CoA ⇌ NADH + H+ + Acetoacetyl-CoA | cytosol | - | - | -
ferredoxin-NADP reductase | NADP + H+ + ferrodoxin (reduced form 4:2) ⇌ NADPH + ferrodoxin (oxidized form 4:2) | cytosol | 1.18.1.2 | - | -
NADH dehydrogenase (methylmenaquinone7 & no proton) | NADH + H+ + methylmenaquinone 7 → NAD + methymenaquinol 7 | cytosol | 1.6.99.3 | - | -
proline oxidase | L-Proline + Ubiquinone-8 → H+ + 1-Pyrroline-5-carboxylate + Ubiquinol-8 | cytosol | 1.5.1.2 | - | -
Spermidine dehydrogenase | 4-Aminobutanal + 1,3-Propanediamine + FADH2 → H2O + FAD + Spermidine | cytosol | - | - | -
Peptidoglycan subunit synthesis | 2 Undecaprenyl-diphospho-N-acetylmuramoyl--N-acetylglucosamine-L-ala-D-glu-meso-2-6-diaminopimeloyl-D-ala-D-ala → 2 H+ + 2 Bactoprenyl diphosphate + two linked disacharide pentapeptide murein units (uncrosslinked, middle of chain) | cytosol | - | - | -
ATP:N-acetyl-D-hexosamine 1-phosphotransferase | ATP + N-Acetyl-D-hexosamine ⇌ ADP + N-Acetyl-alpha-D-hexosamine 1-phosphate | cytosol | 2.7.1.162 | - | -
[enzyme]-S-sulfanylcysteine:tRNA-uridine sulfurtransferase(ATP-hydrolysing) | ATP + tRNA uridine + C15812 ⇌ PPi + AMP + C15811 + tRNA containing s2U | cytosol | 2.8.1.4 | - | -
indolepyruvate ferredoxin oxidoreductase (hydroxyphenylpyvurate) | CoA + p-hydroxyphenylpyruvate + 2 ferredoxin (oxidized) 2[4Fe-4S] ⇌ CO2 + H+ + 4-Hydroxyphenylacetyl-CoA + 2 ferredoxin (reduced) 2[4Fe-4S] | cytosol | - | - | -
Ech Hydrogenase | ferredoxin (reduced) 2[4Fe-4S] ⇌ ferredoxin (oxidized) 2[4Fe-4S] | cytosol | - | - | -